# Protein homeostasis > ubiquitin-proteasome system > membrane-associated protein degradation

Organism: Physcomitrium patens
Source: MapMan bin assignment (PLAZA 5.0)

Protein homeostasis > ubiquitin-proteasome system > membrane-associated protein degradation > CDC48-NPL4-UFD1 chaperone complex (10):
LOC112274570, LOC112278066, LOC112279895, LOC112281230, LOC112281504, LOC112286283, LOC112288012, LOC112290658, LOC112292443, LOC112295576

Protein homeostasis > ubiquitin-proteasome system > membrane-associated protein degradation > ER-associated protein degradation (ERAD) (33):
LOC112295724, Pp3c21_210, LOC112274407, Pp3c1_30730, LOC112286412, Pp3c4_6720, Pp3c9_14880, LOC112285923, LOC112289805, LOC112293653, LOC112294261, LOC112284736, LOC112287242, LOC112292931, LOC112286567, LOC112296086, LOC112278777, LOC112274864, LOC112287222, Pp3c18_16750, LOC112278949, LOC112281750, LOC112281861, LOC112294834, LOC112284041,
LOC112280274, LOC112282849, LOC112290545, Pp3c4_6722, LOC112284345, LOC112292473, LOC112287150, Pp3c1_29770

Protein homeostasis > ubiquitin-proteasome system > membrane-associated protein degradation > chloroplast-associated protein degradation (CHLORAD) (2):
- LOC112295732 (E3 ubiquitin-protein ligase SP1)
- LOC112275279 (E3 ubiquitin-protein ligase SP1)

Protein homeostasis > ubiquitin-proteasome system > membrane-associated protein degradation > lipid droplet-associated protein degradation (LDAD) (3):
LOC112286440, LOC112292596, LOC112281681

Protein homeostasis > ubiquitin-proteasome system > membrane-associated protein degradation > inner nuclear membrane-associated protein degradation (INMAD) (1):
- LOC112287090 (plant UBX domain-containing protein 4)

Identifier: 19.2.4
Parent bin: Protein homeostasis > ubiquitin-proteasome system
Child terms with annotated genes: Protein homeostasis > ubiquitin-proteasome system > membrane-associated protein degradation > CDC48-NPL4-UFD1 chaperone complex (10); Protein homeostasis > ubiquitin-proteasome system > membrane-associated protein degradation > ER-associated protein degradation (ERAD) (33); Protein homeostasis > ubiquitin-proteasome system > membrane-associated protein degradation > chloroplast-associated protein degradation (CHLORAD) (2); Protein homeostasis > ubiquitin-proteasome system > membrane-associated protein degradation > lipid droplet-associated protein degradation (LDAD) (3); Protein homeostasis > ubiquitin-proteasome system > membrane-associated protein degradation > inner nuclear membrane-associated protein degradation (INMAD) (1)
